Organism: Carpinus fangiana
Source: MapMan bin assignment (PLAZA 5.0)

Component ELP1 (1):
Cfa001508

Component ELP2 (1):
Cfa023883

Component ELP4 (1):
Cfa006855

Component ELP5 (1):
Cfa007919

Component ELP6 (2):
Cfa001572, Cfa005598

Associated regulatory component DRL1 (1):
Cfa026301

MapMan bin: RNA biosynthesis > RNA polymerase II-dependent transcription > transcription elongation > ELONGATOR transcription elongation complex
Identifier: 15.3.5.2
Parent bin: RNA biosynthesis > RNA polymerase II-dependent transcription > transcription elongation
Child terms with annotated genes: RNA biosynthesis > RNA polymerase II-dependent transcription > transcription elongation > ELONGATOR transcription elongation complex > component ELP1 (1); RNA biosynthesis > RNA polymerase II-dependent transcription > transcription elongation > ELONGATOR transcription elongation complex > component ELP2 (1); RNA biosynthesis > RNA polymerase II-dependent transcription > transcription elongation > ELONGATOR transcription elongation complex > component ELP4 (1); RNA biosynthesis > RNA polymerase II-dependent transcription > transcription elongation > ELONGATOR transcription elongation complex > component ELP5 (1); RNA biosynthesis > RNA polymerase II-dependent transcription > transcription elongation > ELONGATOR transcription elongation complex > component ELP6 (2); RNA biosynthesis > RNA polymerase II-dependent transcription > transcription elongation > ELONGATOR transcription elongation complex > associated regulatory component DRL1 (1)
